A KEGG organism pathway
Organism: Salimicrobium jeotgali (Prokaryotes > Bacteria > Bacilli > Salimicrobium)
The steps and any description are KEGG's general ones. This genome's genes are matched to them by orthology.

Reaction sequence 1 (genes listed for only part of it):
1. D-Glucose 1-phosphate => UDP-glucose. Reaction R00289. No gene is listed for this step.
2. UDP-glucose => UDP-6-sulfoquinovose. UDP-glucose + Sulfite <=> UDP-6-sulfoquinovose + H2O (R05775, EC 3.13.1.1). Catalysed by UDP-sulfoquinovose synthase: AAV35_006585.
3. UDP-6-sulfoquinovose + 1,2-Diacyl-sn-glycerol => Sulfoquinovosyldiacylglycerol. UDP-6-sulfoquinovose + 1,2-Diacyl-sn-glycerol <=> Sulfoquinovosyldiacylglycerol + UDP (R06867). Catalysed by sulfoquinovosyltransferase: AAV35_006580.

Further reactions:
  (2S)-3-Sulfolactaldehyde => (S)-3-Sulfolactate. (2S)-3-Sulfolactaldehyde + NADP+ + H2O <=> (S)-3-Sulfolactate + NADPH + H+ (R11678, EC 1.2.1.97). Catalysed by 3-sulfolactaldehyde dehydrogenase: AAV35_009765.
  Links (2S)-3-Sulfolactaldehyde and (S)-3-Sulfolactate. (2S)-3-Sulfolactaldehyde + NAD+ + H2O <=> (S)-3-Sulfolactate + NADH + H+ (R11677, EC 1.2.1.97). Catalysed by 3-sulfolactaldehyde dehydrogenase: AAV35_009765.
  (2R)-3-Sulfolactate <=> 3-Sulfopyruvate. (2R)-3-Sulfolactate + NAD+ <=> 3-Sulfopyruvate + NADH + H+ (R07136, EC 1.1.1.37). Catalysed by malate dehydrogenase: AAV35_004690.

This pathway is Sulfoquinovose metabolism - Salimicrobium jeotgali.
KEGG pathway sje00566
